EMBL GEMs Mycobacterium gilvum Spyr1: Other Amino Acid Metabolism
Organism: Mycobacterium gilvum Spyr1
3 reactions and 3 genes.
The model file names no subsystems; reactions are grouped by the subsystem or pathway that their identifiers have in BiGG, VMH, KEGG or MetaCyc, so a group may be only a fragment of its pathway.

1. Amidase (AMID4), EC 3.5.1.4
   H2O + Acetamide -> Acetate + Ammonium  (cytosol)
   Genes: WP_011893592.1

2. Choline dehydrogenase (CHOLD), EC 1.1.1.1
   Choline + Nicotinamide adenine dinucleotide -> Betaine aldehyde + H+ + Nicotinamide adenine dinucleotide - reduced  (cytosol)
   Genes: WP_011892140.1 or WP_041788217.1

3. NH4OH dissociation (NH4OHDs)
   H+ + Ammonium hydroxide <-> H2O + Ammonium  (cytosol)